Translation factors in Gymnodinialimonas ceratoperidinii J12C1-MA-4

Genome GCF_019297855.1 (Alphaproteobacteria); 10 of 21 orthologous groups present.

- TufA, Translation elongation factor EF-Tu, a GTPase (COG0050): KYE46_RS17375 (WP_219002472.1, 391 aa)
- Pth, Peptidyl-tRNA hydrolase (COG0193; EC 3.1.1.29): KYE46_RS05045 (WP_219003914.1, 235 aa)
  an N-acyl-L-alpha-aminoacyl-tRNA + H2O = an N-acyl-L-amino acid + a tRNA + H(+)
- PrfA, Protein chain release factor RF1 (COG0216): KYE46_RS12605 (WP_219000966.1, 355 aa)
- Efp, Translation elongation factor P (EF-P)/translation initiation factor 5A (eIF-5A) (COG0231): KYE46_RS06365 (WP_219004257.1, 187 aa)
- Tsf, Translation elongation factor EF-Ts (COG0264): KYE46_RS10360 (WP_219000548.1, 291 aa)
- InfC, Translation initiation factor IF-3 (COG0290): KYE46_RS12775 (WP_247716833.1, 156 aa)
- FusA, Translation elongation factor EF-G, a GTPase (COG0480): KYE46_RS17380 (WP_219002474.1, 705 aa)
- InfB, Translation initiation factor IF-2, a GTPase (COG0532): KYE46_RS01160 (WP_219002877.1, 828 aa)
- PrfB, Protein chain release factor PrfB (COG1186): KYE46_RS01205 (WP_219002893.1, 138 aa), KYE46_RS11445 (WP_219000746.1, 375 aa)
- PrfC, Peptide chain release factor RF-3 (COG4108): KYE46_RS14700 (WP_219001540.1, 536 aa)
Not found in this genome: SUI1 (COG0023), InfA (COG0361), SUI2 (COG1093), GCD2 (COG1184), eRF1 (COG1503), GCD7 (COG1601), TIF6 (COG1976), EFB1 (COG2092), SelB (COG3276), TEF1 (COG5256), GCD11 (COG5257)
